A KEGG organism pathway
Organism: Tannerella forsythia (Prokaryotes > Bacteria > Bacteroidota > Tannerella)
The steps and any description are KEGG's general ones. This genome's genes are matched to them by orthology.

## Reactions
1-Acyl-sn-glycerol 3-phosphate => Phosphatidate. Phosphatidate + CoA <=> 1-Acyl-sn-glycerol 3-phosphate + Acyl-CoA (R02241, EC 2.3.1.51). Catalysed by 1-acyl-sn-glycerol-3-phosphate acyltransferase: BFO_0006.
1,2-Diacyl-sn-glycerol => Phosphatidate. ATP + 1,2-Diacyl-sn-glycerol <=> ADP + Phosphatidate (R02240, EC 2.7.1.107). Catalysed by diacylglycerol kinase (ATP): BFO_2284.
Diglucosyldiacylglycerol => Glycerophosphoglycoglycerolipid. Phosphatidylglycerol + Diglucosyldiacylglycerol <=> 1,2-Diacyl-sn-glycerol + Glycerophosphoglycoglycerolipid (R05081, EC 2.7.8.20). Catalysed by lipoteichoic acid synthase: BFO_2021.
Digalactosyl-diacylglycerol => 1,2-Diacyl-3-beta-D-galactosyl-sn-glycerol. Digalactosyl-diacylglycerol + H2O <=> 1,2-Diacyl-3-beta-D-galactosyl-sn-glycerol + D-Galactose (R04470, EC 3.2.1.22). Catalysed by alpha-galactosidase: BFO_1388.
alpha-Kojibiosyldiacylglycerol => Glycerophosphoglycoglycerolipid. Phosphatidylglycerol + alpha-Kojibiosyldiacylglycerol <=> 1,2-Diacyl-sn-glycerol + Glycerophosphoglycoglycerolipid (R10849, EC 2.7.8.20). Catalysed by lipoteichoic acid synthase: BFO_2021.

The pathway described above: Glycerolipid metabolism - Tannerella forsythia
KEGG pathway tfo00561
Class: Metabolism > Lipid metabolism
